# Phenylalanine metabolism - Mycolicibacterium thermoresistibile
KEGG pathway mthn00360
Organism: Mycolicibacterium thermoresistibile (Prokaryotes > Bacteria > Actinomycetota > Mycolicibacterium)
Projected from a reference pathway through KEGG orthologs, so not all of it need apply to this organism.
Class: Metabolism > Amino acid metabolism

Trans-cinnamate degradation, trans-cinnamate => acetyl-CoA (module M00545, complete in this genome):
1) trans-Cinnamate => cis-3-(3-Carboxyethenyl)-3,5-cyclohexadiene-1,2-diol. Reaction R06783. No gene is listed for this step.
2) cis-3-(3-Carboxyethenyl)-3,5-cyclohexadiene-1,2-diol => trans-2,3-Dihydroxycinnamate. Reaction R06785. No gene is listed for this step.
3) From the substrate of step 1: trans-Cinnamate => trans-3-Hydroxycinnamate. Reaction R06781. No gene is listed for this step.
4) trans-3-Hydroxycinnamate => trans-2,3-Dihydroxycinnamate. trans-3-Hydroxycinnamate + Oxygen + NADH + H+ <=> trans-2,3-Dihydroxycinnamate + H2O + NAD+ (R06787, EC 1.14.13.127). Catalysed by 3-(3-hydroxy-phenyl)propionate hydroxylase: mhpA (4412656_03105).
5) trans-2,3-Dihydroxycinnamate => 2-Hydroxy-6-ketononatrienedioate. trans-2,3-Dihydroxycinnamate + Oxygen <=> 2-Hydroxy-6-ketononatrienedioate (R06788, EC 1.13.11.16). Catalysed by 2,3-dihydroxyphenylpropionate 1,2-dioxygenase: mhpB (4412656_03104).
6) 2-Hydroxy-6-ketononatrienedioate => 2-Hydroxy-2,4-pentadienoate. 2-Hydroxy-6-ketononatrienedioate + H2O <=> 2-Hydroxy-2,4-pentadienoate + Fumarate (R06789, EC 3.7.1.14). Catalysed by 2-hydroxy-6-oxonona-2,4-dienedioate hydrolase: hsaD_2 (4412656_03106).
7) 2-Hydroxy-2,4-pentadienoate => 4-Hydroxy-2-oxopentanoate. 2-Hydroxy-2,4-pentadienoate + H2O <=> 4-Hydroxy-2-oxopentanoate (R02601, EC 4.2.1.80). Catalysed by 2-keto-4-pentenoate hydratase: mhpD (4412656_04052).
8) 4-Hydroxy-2-oxopentanoate => Acetaldehyde. Acetaldehyde + Pyruvate <=> 4-Hydroxy-2-oxopentanoate (R00750, EC 4.1.3.39). Catalysed by 4-hydroxy 2-oxovalerate aldolase: bphI (4412656_04050).
9) Acetaldehyde <=> Acetyl-CoA. Acetaldehyde + CoA + NAD+ <=> Acetyl-CoA + NADH + H+ (R00228, EC 1.2.1.10). Catalysed by acetaldehyde dehydrogenase: bphJ (4412656_04051).

Further reactions:
  2-(1,2-Epoxy-1,2-dihydrophenyl)acetyl-CoA <=> 2-Oxepin-2(3H)-ylideneacetyl-CoA (R09837, EC 5.3.3.18). Catalysed by 2-(1,2-epoxy-1,2-dihydrophenyl)acetyl-CoA isomerase: echA8_3 (4412656_00396), 4412656_00410, caiD_4 (4412656_01286), 4412656_01288, fcbB2_4 (4412656_01422), caiD_6 (4412656_01806), caiD_8 (4412656_03733).
  3-Oxo-5,6-dehydrosuberyl-CoA => 5-Carboxy-2-pentenoyl-CoA. 3-Oxo-5,6-dehydrosuberyl-CoA + CoA <=> 5-Carboxy-2-pentenoyl-CoA + Acetyl-CoA (R09839, EC 2.3.1.223). Catalysed by 2-(1,2-epoxy-1,2-dihydrophenyl)acetyl-CoA isomerase: echA8_3, 4412656_00410, caiD_4, 4412656_01288, fcbB2_4, caiD_6, caiD_8.
  5-Carboxy-2-pentenoyl-CoA => (3S)-3-Hydroxyadipyl-CoA. 5-Carboxy-2-pentenoyl-CoA + H2O <=> (3S)-3-Hydroxyadipyl-CoA (R06942, EC 4.2.1.17). Catalysed by enoyl-CoA hydratase: 4412656_01502, echA8_16 (4412656_02446), 4412656_02952, echA8_25 (4412656_03590).
  (3S)-3-Hydroxyadipyl-CoA => 3-Oxoadipyl-CoA. (3S)-3-Hydroxyadipyl-CoA + NAD+ <=> 3-Oxoadipyl-CoA + NADH + H+ (R06941, EC 1.1.1.157). Catalysed by 3-hydroxybutyryl-CoA dehydrogenase: fadB2 (4412656_00566).
  3-(2,3-Dihydroxyphenyl)propanoate => 2-Hydroxy-6-oxonona-2,4-diene-1,9-dioate. 3-(2,3-Dihydroxyphenyl)propanoate + Oxygen <=> 2-Hydroxy-6-oxonona-2,4-diene-1,9-dioate (R04376, EC 1.13.11.16). Catalysed by 2,3-dihydroxyphenylpropionate 1,2-dioxygenase: mhpB.
  2-Hydroxy-6-oxonona-2,4-diene-1,9-dioate => Succinate + 2-Hydroxy-2,4-pentadienoate. 2-Hydroxy-2,4-pentadienoate + Succinate <=> 2-Hydroxy-6-oxonona-2,4-diene-1,9-dioate + H2O (R02603, EC 3.7.1.14). Catalysed by 2-hydroxy-6-oxonona-2,4-dienedioate hydrolase: hsaD_2.
  3-(3-Hydroxyphenyl)propanoic acid => 3-(2,3-Dihydroxyphenyl)propanoate. 3-(3-Hydroxyphenyl)propanoic acid + Oxygen + NADH + H+ <=> 3-(2,3-Dihydroxyphenyl)propanoate + H2O + NAD+ (R06786, EC 1.14.13.127). Catalysed by 3-(3-hydroxy-phenyl)propionate hydroxylase: mhpA.
  Phenylpyruvate <=> L-Phenylalanine. L-Phenylalanine + 2-Oxoglutarate <=> Phenylpyruvate + L-Glutamate (R00694, EC 2.6.1.9). Catalysed by histidinol-phosphate aminotransferase: hisC (4412656_02026), pat_1 (4412656_02146), pat_2 (4412656_04368).
  D-Phenylalanine => Phenylpyruvate. D-Phenylalanine + H2O + Quinone <=> Phenylpyruvate + Ammonia + Hydroquinone (R01374, EC 1.4.5.1). Catalysed by D-amino-acid dehydrogenase: thiO (4412656_04517).
  2-Phenylacetamide => Phenylacetic acid. 2-Phenylacetamide + H2O <=> Phenylacetic acid + Ammonia (R02540, EC 3.5.1.4). Catalysed by amidase: nylA_1 (4412656_01640), gatA_3 (4412656_02791), nylA_2 (4412656_03311), nylA_3 (4412656_04613).
  L-Phenylalanine => 2-Phenylacetamide. L-Phenylalanine + Oxygen <=> 2-Phenylacetamide + CO2 (R00698, EC 1.11.1.21). Catalysed by catalase-peroxidase: katG (4412656_02349).
  Phenethylamine <=> Phenylacetaldehyde. Phenethylamine + Oxygen + H2O <=> Phenylacetaldehyde + Ammonia + Hydrogen peroxide (R02613, EC 1.4.3.4). Catalysed by monoamine oxidase: puo_1 (4412656_01325), puo_2 (4412656_02369).
  Phenylethyl alcohol <=> Phenylacetaldehyde. Phenylethyl alcohol + NAD+ <=> Phenylacetaldehyde + NADH + H+ (R02611, EC 1.1.1.90). Catalysed by aryl-alcohol dehydrogenase: xylB_4 (4412656_02485).

Compounds on the reference map, across all species:
Pyruvate; Acetyl-CoA; Succinate; L-Phenylalanine; L-Tyrosine; Acetaldehyde; Succinyl-CoA; Fumarate; Phenylpyruvate; trans-Cinnamate; Benzoyl-CoA; Phenylacetyl-CoA; 2-Hydroxy-2,4-pentadienoate; Phenylacetaldehyde; 4-Hydroxyphenylacetate; 3-(2-Hydroxyphenyl)propanoate; trans-2-Hydroxycinnamate; alpha-Oxo-benzeneacetic acid; 3-Oxoadipyl-CoA; D-Phenylalanine; 2-Phenylacetamide; 2-Hydroxy-3-phenylpropenoate; N-Acetyl-L-phenylalanine; 4-Hydroxy-2-oxopentanoate; 3-(2,3-Dihydroxyphenyl)propanoate; Phenylacetylglutamine; 2-Hydroxy-6-oxonona-2,4-diene-1,9-dioate; Phenethylamine; 3-Hydroxyphenylacetate; Phenylacetylglycine; Phenyllactate; Phenylpropanoate; 2-Hydroxyphenylacetate; Phenylethyl alcohol; 2,6-Dihydroxyphenylacetate; Phenylacetic acid; 3-(3-Hydroxyphenyl)propanoic acid; cis-3-(Carboxy-ethyl)-3,5-cyclo-hexadiene-1,2-diol; trans-3-Hydroxycinnamate; cis-3-(3-Carboxyethenyl)-3,5-cyclohexadiene-1,2-diol; trans-2,3-Dihydroxycinnamate; 2-Hydroxy-6-ketononatrienedioate; 5-Carboxy-2-pentenoyl-CoA; (3S)-3-Hydroxyadipyl-CoA; Phenylglyoxylyl-CoA; 3-Oxo-5,6-dehydrosuberyl-CoA; 3-Oxo-5,6-dehydrosuberyl-CoA semialdehyde; 2-Oxepin-2(3H)-ylideneacetyl-CoA; 2-(1,2-Epoxy-1,2-dihydrophenyl)acetyl-CoA; Polyporic acid

Modules complete in this genome:
  Trans-cinnamate degradation, trans-cinnamate => acetyl-CoA (M00545)

Related pathways:
  Glycolysis / Gluconeogenesis; Citrate cycle (TCA cycle); Tyrosine metabolism; Benzoate degradation; Phenylalanine, tyrosine and tryptophan biosynthesis; Styrene degradation
